Trehalose biosynthesis in Ulvibacter litoralis

Class: Glycan biosynthesis. Proteins placed by automatic annotation (unreviewed entries).

Member: alpha,alpha-trehalose-phosphate synthase (UDP-forming) (EC 2.4.1.15). Genes: SAMN05421855_102271 (A0A1G7F1I8)
  D-glucose 6-phosphate + UDP-alpha-D-glucose = alpha,alpha-trehalose 6-phosphate + UDP + H(+) [RHEA:18889]
